# Integrated stress response (ISR) signaling pathway - Planctobacterium marinum
KEGG pathway pmaw04156
Organism: Planctobacterium marinum (Prokaryotes > Bacteria > other Gammaproteobacteria > Planctobacterium)
Genes are placed on KEGG's reference pathway by orthology. The organism may not use every step.
Only part of this genome's gene assignments is listed here.
Class: Cellular Processes > Cell growth and death

[Genes]
  dnaK (MACH26_15540): molecular chaperone DnaK [K04043]
  groL (MACH26_38170): 60 kDa chaperonin [K04077; EC 5.6.1.7]
  htpG (MACH26_12710): molecular chaperone HtpG [K04079]
